# Multi-process regulation > RAM (Regulation of Ace2 and Morphogenesis) signalling

Organism: Glycine max
Source: MapMan bin assignment (MapMan store resource 533)

Multi-process regulation > RAM (Regulation of Ace2 and Morphogenesis) signalling > protein kinase component (NDR) (14):
LOC100795087 LOC100805439 LOC100814085 LOC100781770 LOC100783286 LOC100779528 LOC100811359 LOC100783095 LOC100805455 LOC100820558 LOC100805940 LOC100789649 LOC100802177 LOC100815717

Multi-process regulation > RAM (Regulation of Ace2 and Morphogenesis) signalling > NDR-activator component (MOB1/2) (4):
- LOC100305693 (Mob kinase activator-like protein)
- LOC100794894 (MOB kinase activator-like 1A)
- LOC100806027 (mps one binder kinase activator-like 1-like)
- LOC100808006 (MOB kinase activator-like 1B)

Multi-process regulation > RAM (Regulation of Ace2 and Morphogenesis) signalling > protein kinase component (SIK1) (2):
- LOC100784666 (serine/threonine-protein kinase dst1)
- LOC100804995 (serine/threonine-protein kinase dst1)

Multi-process regulation > RAM (Regulation of Ace2 and Morphogenesis) signalling > scaffold component (MO25) (10):
glyma.16g132400, LOC100783621, LOC100788031, LOC100797189, LOC100804047, LOC100815605, LOC100817060, LOC102663402, LOC102669911, LOC102670518

Multi-process regulation > RAM (Regulation of Ace2 and Morphogenesis) signalling > scaffold component (FRY) (2):
LOC100807530, LOC100783681

Identifier: 27.12
Parent bin: Multi-process regulation
Child terms with annotated genes: Multi-process regulation > RAM (Regulation of Ace2 and Morphogenesis) signalling > protein kinase component (NDR) (14); Multi-process regulation > RAM (Regulation of Ace2 and Morphogenesis) signalling > NDR-activator component (MOB1/2) (4); Multi-process regulation > RAM (Regulation of Ace2 and Morphogenesis) signalling > protein kinase component (SIK1) (2); Multi-process regulation > RAM (Regulation of Ace2 and Morphogenesis) signalling > scaffold component (MO25) (10); Multi-process regulation > RAM (Regulation of Ace2 and Morphogenesis) signalling > scaffold component (FRY) (2)
